Organism: Trochodendron aralioides
Source: MapMan bin assignment (PLAZA 5.0)

Peroxisomal (1):
TAR381G1304

Non-peroxisomal (6):
TAR374G1291, TAR636G0331, TAR383G1100, TAR622G0316, TAR629G2395, TAR636G2241

MapMan bin: Photosynthesis > photorespiration > hydroxypyruvate reductase activities
Identifier: 1.3.6
Parent bin: Photosynthesis > photorespiration
Child terms with annotated genes: Photosynthesis > photorespiration > hydroxypyruvate reductase activities > peroxisomal hydroxypyruvate reductase (HPR1) (1); Photosynthesis > photorespiration > hydroxypyruvate reductase activities > non-peroxisomal hydroxypyruvate reductase (HPR) (6)
